EMBL GEMs Sodalis praecaptivus HS1: Citric Acid Cycle
Organism: Sodalis praecaptivus HS1
14 reactions and 21 genes.
The model file names no subsystems; reactions are grouped by the subsystem or pathway that their identifiers have in BiGG, VMH, KEGG or MetaCyc, so a group may be only a fragment of its pathway.

- 2-Demethylmenaquinol 8 + Fumarate => 2-Demethylmenaquinone 8 + Succinate in the cytosol. Fumarate reductase (EC 1.3.99.1), encoded by WP_025422603.1 and WP_025422604.1 and WP_025422606.1 and WP_038668540.1.
- ATP + Coenzyme A + Succinate <=> ADP + Phosphate + Succinyl-CoA in the cytosol. Succinyl-CoA synthetase (ADP-forming) (EC 6.2.1.5), encoded by WP_025422936.1 and WP_025422937.1.
- Fumarate + H2O <=> L-Malate in the cytosol. Fumarase (EC 4.2.1.2), encoded by WP_025422190.1.
- L-Malate + Nicotinamide adenine dinucleotide <=> H+ + Nicotinamide adenine dinucleotide - reduced + Oxaloacetate in the cytosol. Malate dehydrogenase (EC 1.1.1.37), encoded by WP_025423591.1.
- Acetyl-CoA + H2O + Oxaloacetate => Citrate + Coenzyme A + H+ in the cytosol. Citrate synthase (EC 2.3.3.3), encoded by WP_025422944.1 or WP_025424114.1.
- Citrate <=> Isocitrate in the cytosol. Aconitase (EC 4.2.1.3), encoded by WP_025422048.1 or WP_025423450.1.
- Cis-Aconitate + H2O <=> Isocitrate in the cytosol. Aconitase (half-reaction B, Isocitrate hydro-lyase) (EC 4.2.1.3), encoded by WP_025422048.1 or WP_025423450.1.
- Isocitrate + Nicotinamide adenine dinucleotide phosphate <=> 2-Oxoglutarate + CO2 + Nicotinamide adenine dinucleotide phosphate - reduced in the cytosol. Isocitrate dehydrogenase (NADP) (EC 1.1.1.42), encoded by WP_025423109.1.
- 2-Oxoglutarate + Coenzyme A + Nicotinamide adenine dinucleotide => CO2 + Nicotinamide adenine dinucleotide - reduced + Succinyl-CoA in the cytosol. 2-Oxogluterate dehydrogenase (EC 2.3.1.61), encoded by WP_025422938.1 and WP_025422939.1 and WP_025423453.1.
- Citrate <=> Cis-Aconitate + H2O in the cytosol. Aconitase (half-reaction A, Citrate hydro-lyase) (EC 4.2.1.3), encoded by WP_025422048.1 or WP_025423450.1.
- L-Malate + Ubiquinone-8 => Oxaloacetate + Ubiquinol-8 in the cytosol. Malate dehydrogenase (ubiquinone 8 as acceptor), encoded by WP_025421348.1.
- L-Malate + Menaquinone 8 => Menaquinol 8 + Oxaloacetate in the cytosol. Malate dehydrogenase (menaquinone 8 as acceptor), encoded by WP_025421348.1.
- Fumarate + Menaquinol 8 => Menaquinone 8 + Succinate in the cytosol. Fumarate reductase, encoded by WP_025422603.1 and WP_025422604.1 and WP_025422606.1 and WP_038668540.1.
- Flavin adenine dinucleotide reduced + Fumarate => Flavin adenine dinucleotide oxidized + Succinate in the cytosol. Succinate dehydrogenase (EC 1.3.5.1), encoded by WP_025422940.1 and WP_025422941.1 and WP_025422942.1 and WP_025422943.1.

Genes: WP_025422048.1, WP_025423450.1, WP_025422938.1, WP_025422939.1, WP_025423453.1, WP_025422944.1, WP_025424114.1, WP_025422603.1, WP_025422604.1, WP_025422606.1, WP_038668540.1, WP_025422190.1, WP_025423109.1, WP_025423591.1, WP_025421348.1, WP_025422940.1, WP_025422941.1, WP_025422942.1, WP_025422943.1, WP_025422936.1, WP_025422937.1